Pathway: Chlorocyclohexane and chlorobenzene degradation - Mycobacterium stomatepiae
KEGG pathway msto00361
Organism: Mycobacterium stomatepiae (Prokaryotes > Bacteria > Actinomycetota > Mycobacterium)
Projected from a reference pathway through KEGG orthologs, so not all of it need apply to this organism.
Class: Metabolism > Xenobiotics biodegradation and metabolism

## Reactions
1,3,4,6-Tetrachloro-1,4-cyclohexadiene => 2,4,5-Trichloro-2,5-cyclohexadiene-1-ol. 1,3,4,6-Tetrachloro-1,4-cyclohexadiene + H2O <=> 2,4,5-Trichloro-2,5-cyclohexadiene-1-ol + Hydrochloric acid (R05369, EC 3.8.1.5). Catalysed by haloalkane dehalogenase: MSTO_53200.
2,4,5-Trichloro-2,5-cyclohexadiene-1-ol => 2,5-Dichloro-2,5-cyclohexadiene-1,4-diol. 2,4,5-Trichloro-2,5-cyclohexadiene-1-ol + H2O <=> 2,5-Dichloro-2,5-cyclohexadiene-1,4-diol + Hydrochloric acid (R05370, EC 3.8.1.5). Catalysed by haloalkane dehalogenase: MSTO_53200.
Benzene-1,2,4-triol => 2-Maleylacetate. Benzene-1,2,4-triol + Oxygen <=> 2-Maleylacetate (R03891, EC 1.13.11.37). Catalysed by hydroxyquinol 1,2-dioxygenase: MSTO_00790.
2,5-Dichloro-carboxymethylenebut-2-en-4-olide => 2,5-Dichloro-4-oxohex-2-enedioate. 2,5-Dichloro-carboxymethylenebut-2-en-4-olide + H2O <=> 2,5-Dichloro-4-oxohex-2-enedioate (R06835, EC 3.1.1.45). Catalysed by carboxymethylenebutenolidase: MSTO_06940, MSTO_50940.
Chloroacetic acid => Glycolate. Chloroacetic acid + H2O <=> Glycolate + Hydrochloric acid (R05287, EC 3.8.1.2). Catalysed by 2-haloacid dehalogenase: MSTO_00860, dehII (MSTO_46190).
cis-2-Chloro-4-carboxymethylenebut-2-en-1,4-olide => 2-Chloromaleylacetate. cis-2-Chloro-4-carboxymethylenebut-2-en-1,4-olide + H2O <=> 2-Chloromaleylacetate (R05511, EC 3.1.1.45). Catalysed by carboxymethylenebutenolidase: MSTO_06940, MSTO_50940.
trans-4-Carboxymethylenebut-2-en-4-olide => 2-Maleylacetate. trans-4-Carboxymethylenebut-2-en-4-olide + H2O <=> 2-Maleylacetate (R06838, EC 3.1.1.45). Catalysed by carboxymethylenebutenolidase: MSTO_06940, MSTO_50940.
cis-4-Carboxymethylenebut-2-en-4-olide => 2-Maleylacetate. cis-4-Carboxymethylenebut-2-en-4-olide + H2O <=> 2-Maleylacetate (R03893, EC 3.1.1.45). Catalysed by carboxymethylenebutenolidase: MSTO_06940, MSTO_50940.
Protoanemonin => cis-Acetylacrylate. Protoanemonin + H2O <=> cis-Acetylacrylate (R05510, EC 3.1.1.45). Catalysed by carboxymethylenebutenolidase: MSTO_06940, MSTO_50940.
beta-1,2,3,4,5,6-Hexachlorocyclohexane => beta-2,3,4,5,6-Pentachlorocyclohexanol. beta-1,2,3,4,5,6-Hexachlorocyclohexane + H2O <=> beta-2,3,4,5,6-Pentachlorocyclohexanol + Hydrochloric acid (R07669, EC 3.8.1.5). Catalysed by haloalkane dehalogenase: MSTO_53200.
beta-2,3,4,5,6-Pentachlorocyclohexanol => beta-2,3,5,6-Tetrachloro-1,4-cyclohexanediol. beta-2,3,4,5,6-Pentachlorocyclohexanol + H2O <=> beta-2,3,5,6-Tetrachloro-1,4-cyclohexanediol + Hydrochloric acid (R07670, EC 3.8.1.5). Catalysed by haloalkane dehalogenase: MSTO_53200.
2,3,5-Trichlorodienelactone => 2,3,5-Trichloromaleylacetate. 2,3,5-Trichlorodienelactone + H2O <=> 2,3,5-Trichloromaleylacetate (R09136, EC 3.1.1.45). Catalysed by carboxymethylenebutenolidase: MSTO_06940, MSTO_50940.
